L-lysine biosynthesis via AAA pathway in Aequorivita lipolytica

Class: Amino-acid biosynthesis. Proteins placed by automatic annotation (unreviewed entries).

Sub-pathway: L-lysine from L-alpha-aminoadipate (fungal route)
Step 3 of 3: saccharopine dehydrogenase (NAD(+), L-lysine-forming) (EC 1.5.1.7). Genes: ESV24_09535 (A0A5C6YNP8)
  L-saccharopine + NAD(+) + H2O = L-lysine + 2-oxoglutarate + NADH + H(+) [RHEA:12440]
